Drug metabolism in Clostridium beijerinckii G117
Subsystem of AGORA2 Clostridium beijerinckii G117, a genome-scale metabolic model of Clostridium beijerinckii G117, version 2.01. It holds 5 reactions and 7 genes.

- 5,6-Dihydro-5-fluorouracil + NADP+ <=> 5-Fluorouracil + H+ + NADPH in the cytosol. Dihydrouracil Dehydrogenase (NADP) (5,6-dihydro-fluorouracil), encoded by 1200349.3.3371_36.peg.
- Chloramphenicol + H+ + NADPH <=> H2O + NADP+ + Nitrosochloramphenicol in the cytosol. Chloramphenicol Microbiota nitroreduction, encoded by 1200349.3.2081.peg or 1200349.3.3591.peg or 1200349.3.4702.peg.
- Clonazepam + 3 H+ + 3 NADPH <=> 7-Aminoclonazepam + 2 H2O + 3 NADP+ in the cytosol. Clonazepam Microbiota nitroreduction, encoded by 1200349.3.2081.peg or 1200349.3.3591.peg or 1200349.3.4702.peg.
- Gemcitabine + H2O + H+ => 2,2-Difluorodeoxyuridine + Ammonium in the cytosol. Cytidine Deaminase (Gemcitabine), encoded by 1200349.3.345.peg or 1200349.3.3484.peg or 1200349.3.767.peg.
- 3 H+ + 3 NADPH + Nitrazepam, Benzalin, Neozepam <=> 7-Amino Nitrozepam + 2 H2O + 3 NADP+ in the cytosol. Nitrazepam Microbiota nitroreduction, encoded by 1200349.3.2081.peg or 1200349.3.3591.peg or 1200349.3.4702.peg.